Organism: Manihot esculenta
Source: CassavaCyc table of unknown date (computationally predicted pathway/genome database)

Reactions in order:
1. a very-long-chain fatty acyl-CoA + NADPH + H+ => a very-long-chain fatty aldehyde + coenzyme A + NADP+ (EC 1.2.1)
   no enzyme is linked to this step in the database
2. a very-long-chain fatty aldehyde => an alkane + carbon monoxide (EC 4.1.99.5)
   enzyme: fatty aldehyde decarbonylase, encoded by Manes.01G274900, Manes.05G059700, Manes.05G059800, Manes.05G059900, Manes.05G060000, Manes.06G024400, Manes.14G159000
3. an alkane => a secondary alcohol
   enzyme: midchain alkane hydroxylase, encoded by Manes.06G006200, Manes.06G006300, Manes.06G006400, Manes.06G006500, Manes.06G006600, Manes.07G018100, Manes.12G143300, Manes.13G080000, Manes.17G111500, Manes.17G111600, Manes.17G111700, Manes.17G111800
4. a secondary alcohol + an oxidized electron carrier => a ketone + a reduced two electron carrier (EC 1.1.99)
   no enzyme is linked to this step in the database
5. a very-long-chain fatty acyl-CoA + 2 NADPH + 2 H+ => a very-long-chain fatty alcohol + 2 NADP+ + coenzyme A (EC 1.2.1)
   enzyme: alcohol-forming fatty acyl-CoA reductase, encoded by Manes.04G005400, Manes.04G005500, Manes.04G019200, Manes.S071200
6. a very-long-chain fatty alcohol + a long-chain fatty acyl-CoA => a wax ester + coenzyme A (EC 2.3.1.75)
   no enzyme is linked to this step in the database

Genes (23): Manes.01G274900, Manes.05G059700, Manes.05G059800, Manes.05G059900, Manes.05G060000, Manes.06G024400, Manes.14G159000, Manes.06G006200, Manes.06G006300, Manes.06G006400, Manes.06G006500, Manes.06G006600, Manes.07G018100, Manes.12G143300, Manes.13G080000, Manes.17G111500, Manes.17G111600, Manes.17G111700, Manes.17G111800, Manes.04G005400, Manes.04G005500, Manes.04G019200, Manes.S071200

The pathway described above is: cuticular wax biosynthesis

Identifier: PWY-282
Pathway class: Epidermal Structures; Fatty Acid and Lipid Biosynthesis
Linked pathways: a very-long-chain fatty acyl-CoA -> very long chain fatty acid biosynthesis I
Evidence in the reference record: experimental
References: PMID 10330468, 16980563, 18621978, 17905869

Summary (from the reference record of this pathway):
Above-ground epidermal surfaces of vascular plants are covered by a lipophilic layer known as the cuticle. Plant cuticles are composed of cutin (cutin biosynthesis) and cuticular wax. The major components of cuticular wax are very long chain fatty acids (chain length is greater than 18 carbon) and very long chain fatty acid derived aldehydes, alkanes, secondary alcohols, ketones, primary alcohols, and wax esters. The composition of cuticular wax varies among species and even within species in different tissues and at different developmental stages.
